External stimuli response > virus > tobamovirus multiplication > replication host factor (TOM2A)
Tripterygium wilfordii, MapMan bin assignment (PLAZA 5.0)

Identifier: 26.11.2.2
Parent bin: External stimuli response > virus > tobamovirus multiplication

Genes assigned to this bin (3):
- TWI15G0733
- TWI60G1661
- TWI81G0776
